A KEGG organism pathway
Organism: Chromobacterium violaceum (Prokaryotes > Bacteria > Betaproteobacteria > Chromobacterium)
Derived from the reference map by orthology, which does not show that the pathway is active here.

[Reaction sequence 1 (genes listed for only part of it)]
1. L-Glutamate => 4-Aminobutanoate. Reaction R00261. No gene is listed for this step.
2. 4-Aminobutanoate <=> Succinate semialdehyde. 4-Aminobutanoate + 2-Oxoglutarate <=> Succinate semialdehyde + L-Glutamate (R01648, EC 2.6.1.19). Catalysed by 4-aminobutyrate aminotransferase: goaG (CV_3926).
3. Succinate semialdehyde => Succinate. Succinate semialdehyde + NAD+ + H2O <=> Succinate + NADH + H+ (R00713, EC 1.2.1.16, 1.2.1.24). Catalysed by succinate-semialdehyde dehydrogenase / glutarate-semialdehyde dehydrogenase: gabD (CV_3927); succinate-semialdehyde dehydrogenase: CV_4092. Alternatively: Succinate semialdehyde + NADP+ + H2O <=> Succinate + NADPH + H+ (R00714, EC 1.2.1.16, 1.2.1.79). Catalysed by succinate-semialdehyde dehydrogenase / glutarate-semialdehyde dehydrogenase: gabD; succinate-semialdehyde dehydrogenase: CV_4092.

[Further reactions]
* L-Glutamate <=> Ammonia + 2-Oxoglutarate. L-Glutamate + NAD+ + H2O <=> 2-Oxoglutarate + Ammonia + NADH + H+ (R00243, EC 1.4.1.2). Catalysed by glutamate dehydrogenase: gdhA (CV_3084).
* L-Glutamate <=> Ammonia + 2-Oxoglutarate. L-Glutamate + NADP+ + H2O <=> 2-Oxoglutarate + Ammonia + NADPH + H+ (R00248, EC 1.4.1.13). Catalysed by glutamate synthase (NADPH) large chain: gltB (CV_4038); glutamate synthase (NADPH) small chain: gltD (CV_4037).
* L-Glutamine + 2-Oxoglutarate => L-Glutamate. 2 L-Glutamate + NADP+ <=> L-Glutamine + 2-Oxoglutarate + NADPH + H+ (R00114, EC 1.4.1.13). Catalysed by glutamate synthase (NADPH) large chain: gltB; glutamate synthase (NADPH) small chain: gltD.
* L-Glutamate => L-Glutamine. ATP + L-Glutamate + Ammonia <=> ADP + Orthophosphate + L-Glutamine (R00253, EC 6.3.1.2). Catalysed by glutamine synthetase: CV_4298, CV_1448, CV_2024, glnA (CV_3589).
* L-Glutamine => Ammonia + L-Glutamate. L-Glutamine + H2O <=> L-Glutamate + Ammonia (R00256, EC 3.5.1.2, 6.3.5.5). Catalysed by glutaminase: CV_4158; carbamoyl-phosphate synthase large subunit: carB (CV_3802); carbamoyl-phosphate synthase small subunit: carA (CV_3804).
* L-Glutamine => Carbamoyl phosphate. 2 ATP + L-Glutamine + HCO3- + H2O <=> 2 ADP + Orthophosphate + L-Glutamate + Carbamoyl phosphate (R00575, EC 6.3.5.5). Catalysed by carbamoyl-phosphate synthase large subunit: carB; carbamoyl-phosphate synthase small subunit: carA.
* L-Glutamine => D-Glucosamine 6-phosphate. L-Glutamine + D-Fructose 6-phosphate <=> L-Glutamate + D-Glucosamine 6-phosphate (R00768, EC 2.6.1.16). Catalysed by glutamine---fructose-6-phosphate transaminase (isomerizing): glmS (CV_0677), CV_0557.
* L-Glutamine => 5-Phosphoribosylamine. 5-Phosphoribosylamine + Diphosphate + L-Glutamate <=> L-Glutamine + 5-Phospho-alpha-D-ribose 1-diphosphate + H2O (R01072, EC 2.4.2.14). Catalysed by amidophosphoribosyltransferase: purF (CV_2515).
* (S)-1-Pyrroline-5-carboxylate <=> L-Glutamate. (S)-1-Pyrroline-5-carboxylate + NAD+ + 2 H2O <=> L-Glutamate + NADH + H+ (R00707, EC 1.2.1.88). Catalysed by RHH-type transcriptional regulator, proline utilization regulon repressor / proline dehydrogenase / delta 1-pyrroline-5-carboxylate dehydrogenase: putA (CV_1538).
* (S)-1-Pyrroline-5-carboxylate <=> L-Glutamate. (S)-1-Pyrroline-5-carboxylate + NADP+ + 2 H2O <=> L-Glutamate + NADPH + H+ (R00708, EC 1.2.1.88). Catalysed by RHH-type transcriptional regulator, proline utilization regulon repressor / proline dehydrogenase / delta 1-pyrroline-5-carboxylate dehydrogenase: putA.
* L-Alanine <=> Pyruvate. L-Alanine + 2-Oxoglutarate <=> Pyruvate + L-Glutamate (R00258, EC 2.6.1.2). Catalysed by alanine-synthesizing transaminase: CV_0995.
* Pyruvate => L-Alanine. L-Alanine + NAD+ + H2O <=> Pyruvate + Ammonia + NADH + H+ (R00396, EC 1.4.1.1). Catalysed by alanine dehydrogenase: ald (CV_2022).
* L-Aspartate => Oxaloacetate. L-Aspartate + H2O + Oxygen <=> Oxaloacetate + Ammonia + Hydrogen peroxide (R00357, EC 1.4.3.16). Catalysed by L-aspartate oxidase: nadB (CV_3930).
* L-Asparagine => L-Aspartate. L-Asparagine + H2O <=> L-Aspartate + Ammonia (R00485, EC 3.5.1.1). Catalysed by L-asparaginase: ansA (CV_1687); L-asparaginase / beta-aspartyl-peptidase: CV_4047.
* L-Aspartate => Fumarate. L-Aspartate <=> Fumarate + Ammonia (R00490, EC 4.3.1.1). Catalysed by aspartate ammonia-lyase: aspA (CV_4112).
* L-Aspartate <=> D-Aspartate (R00491, EC 5.1.1.13). Catalysed by aspartate racemase: CV_0113.
* L-Aspartate <=> L-Asparagine. ATP + L-Aspartate + L-Glutamine + H2O <=> AMP + Diphosphate + L-Asparagine + L-Glutamate (R00578, EC 6.3.5.4). Catalysed by asparagine synthase (glutamine-hydrolysing): CV_3959, CV_0797, asnB (CV_1713).
* L-Aspartate => N6-(1,2-Dicarboxyethyl)-AMP. GTP + IMP + L-Aspartate <=> GDP + Orthophosphate + N6-(1,2-Dicarboxyethyl)-AMP (R01135, EC 6.3.4.4). Catalysed by adenylosuccinate synthase: purA1 (CV_0697), purA2 (CV_3528).
* N6-(1,2-Dicarboxyethyl)-AMP => Fumarate. N6-(1,2-Dicarboxyethyl)-AMP <=> Fumarate + AMP (R01083, EC 4.3.2.2). Catalysed by adenylosuccinate lyase: purB (CV_3834).
* L-Aspartate => N-Carbamoyl-L-aspartate. Carbamoyl phosphate + L-Aspartate <=> Orthophosphate + N-Carbamoyl-L-aspartate (R01397, EC 2.1.3.2). Catalysed by aspartate carbamoyltransferase catalytic subunit: pyrB (CV_0369); aspartate carbamoyltransferase regulatory subunit: pyrI (CV_0370).
* L-Aspartate => N-(L-Arginino)succinate. ATP + L-Citrulline + L-Aspartate <=> AMP + Diphosphate + N-(L-Arginino)succinate (R01954, EC 6.3.4.5). Catalysed by argininosuccinate synthase: argG (CV_1994).
* N-(L-Arginino)succinate => Fumarate. N-(L-Arginino)succinate <=> Fumarate + L-Arginine (R01086, EC 4.3.2.1). Catalysed by argininosuccinate lyase: argH (CV_0115).

Name of this pathway: Alanine, aspartate and glutamate metabolism - Chromobacterium violaceum
KEGG pathway cvi00250
Class: Metabolism > Amino acid metabolism
